One subsystem of 1611836.4 (emmamglass/ProbioticsAndWomensHealth), a genome-scale metabolic model of Staphylococcus pragensis: 4 reactions and 6 genes.
The model file names no subsystems; reactions are grouped by the subsystem or pathway that their identifiers have in BiGG, VMH, KEGG or MetaCyc, so a group may be only a fragment of its pathway.
The model names genes by KEGG entries, such as sha:SH2169. These are probably homologs, not this organism's own genes.

reaction | equation | compartment | EC | gene rule | PMID
5-Amino-2-oxopentanoate:2-oxoglutarate aminotransferase | imidazole acetol-phosphate + L-Glutamate <=> L-histidinol-phosphate + 2-Oxoglutarate | cytosol | 2.6.1.9 | sha:SH2169 | -
HISTIDPHOS-RXN | H2O + L-histidinol-phosphate => L-Histidinol + Phosphate | cytosol | 3.1.3.15 | mpg:Theba_0771 | -
N-Formimino-L-glutamate formiminohydrolase | Formamide + L-Glutamate => N-Formimino-L-glutamate + H2O | cytosol | 3.5.3.8 | sha:SH0723 | -
Imidazole acetaldehyde:NAD+ oxidoreductase | Imidazole acetaldehyde + H2O + NAD <=> 4-Imidazoleacetate + NADH + 2 H+ | cytosol | 1.2.1.3 | slg:SLGD_00479 or sha:SH0913 or sha:SH1033 | -

Subsystem: Histidine metabolism